Carbohydrate-active enzymes of one genome, by CAZy family (locus or protein name [GenBank protein]).
Glycoside Hydrolases (GH) in 8 proteins; GlycosylTransferases (GT) in 13 proteins; Carbohydrate Esterases (CE) in 1 proteins; Carbohydrate-Binding Modules (CBM) in 1 proteins

GH3 (1): N3Z16_07755 [WHA06327.1]
GH23 (1): N3Z16_05850 [WHA05974.1]
GH24 (1): N3Z16_07700 [WHA06316.1]
GHnc (5): N3Z16_00950 [WHA06744.1]; N3Z16_05425 [WHA05895.1]; N3Z16_04305 [WHA07339.1]; N3Z16_10010 [WHA07541.1]; N3Z16_07670 [WHA06310.1]
GT2 (3): N3Z16_08930 [WHA06540.1]; N3Z16_02995 [WHA07108.1]; N3Z16_08940 [WHA06542.1]
GT4 (4): N3Z16_06410 [WHA06075.1]; N3Z16_06470 [WHA06087.1]; N3Z16_06465 [WHA06086.1]; N3Z16_06170 [WHA06031.1]
GT19 (1): N3Z16_01865 (LpxB) [WHA06910.1]
GT28 (1): N3Z16_01055 (MurG) [WHA06764.1]
GT30 (1): N3Z16_05780 [WHA05962.1]
GT119 (2): N3Z16_03950 (RodA) [WHA07432.1]; N3Z16_01050 (FtsW) [WHA06763.1]
GTnc (1): N3Z16_07920 [WHA06358.1]
CE11 (1): N3Z16_02285 (LpxC) [WHA07410.1]
CBM50 (1): N3Z16_01905 [WHA06918.1]

The entry described above is Candidatus Megaera polyxenophila isolate SAG 25.80_endo.